Carbohydrate-active enzymes of one genome, by CAZy family (locus or protein name [GenBank protein]).
Glycoside Hydrolases (GH) in 15 proteins; GlycosylTransferases (GT) in 13 proteins; Carbohydrate-Binding Modules (CBM) in 7 proteins

GH13 (5): HXT57_05950 [XQS67505.1]; HXT57_02725 [XQS66940.1]; HXT57_05970 [XQS67663.1]; HXT57_06055 [XQS67522.1]; HXT57_05855 [XQS67489.1]
GH13+CBM25+CBM41+CBM41+CBM48+GH13 (1): HXT57_02730 (PulA) [XQS67620.1]
GH25 (1): HXT57_05385 [XQS67654.1]
GH31 (1): HXT57_05845 [XQS67488.1]
GH38 (1): HXT57_04695 [XQS67291.1]
GH77 (2): HXT57_05880 (MalQ) [XQS67494.1]; HXT57_01045 (MalQ) [XQS66647.1]
GHnc (1): HXT57_01580 [XQS66747.1]
GT2 (4): HXT57_05130 [XQS67645.1]; HXT57_05330 [XQS67397.1]; HXT57_05375 [XQS67406.1]; HXT57_03810 [XQS67133.1]
GT4 (2): HXT57_05335 [XQS67398.1]; HXT57_01790 [XQS67604.1]
GT28 (1): HXT57_04955 [XQS67339.1]
GT35 (1): HXT57_06255 [XQS67557.1]
GT51 (2): HXT57_05795 [XQS67478.1]; HXT57_01345 [XQS66706.1]
GT119 (2): HXT57_04960 [XQS67340.1]; HXT57_06305 [XQS67567.1]
GTnc (1): HXT57_02630 (fragment) [XQS66925.1]
CBM48+GH13 (3): HXT57_02775 (GlgX) [XQS66949.1]; HXT57_02665 (GlgB) [XQS66932.1]; HXT57_05875 (PulA) [XQS67493.1]
CBM50 (1): HXT57_02545 [XQS66911.1]

The entry described above is Gardnerella sp. KA00771.